Pathway: Folate transport and metabolism - Leclercia adecarboxylata
KEGG pathway lax04981
Organism: Leclercia adecarboxylata (Prokaryotes > Bacteria > Enterobacteria > Leclercia)
Genes are placed on KEGG's reference pathway by orthology. The organism may not use every step.
Class: Organismal Systems > Digestive system

## Genes
- APT61_04095: 5-formyltetrahydrofolate cyclo-ligase [K01934; EC 6.3.3.2]
- folA (APT61_18900): dihydrofolate reductase [K00287; EC 1.5.1.3]
- APT61_05880: serine hydroxymethyltransferase [K00600; EC 2.1.2.1]
- APT61_04430: thymidylate synthase [K00560; EC 2.1.1.45]
- APT61_17770: homocysteine S-methyltransferase [K00547; EC 2.1.1.10]
- metH (APT61_21050): methionine synthase [K00548; EC 2.1.1.13]
